One subsystem of EMBL GEMs Nitrosovibrio tenuis Nv1, a genome-scale metabolic model of Nitrosovibrio tenuis Nv1: 21 reactions and 28 genes.
The model file names no subsystems; reactions are grouped by the subsystem or pathway that their identifiers have in BiGG, VMH, KEGG or MetaCyc, so a group may be only a fragment of its pathway.

1. Alcohol dehydrogenase (ethanol, NADP), EC 1.1.1.1, 1.1.1.184, 1.1.1.2
   Ethanol + Nicotinamide adenine dinucleotide phosphate ⇌ Acetaldehyde + H+ + Nicotinamide adenine dinucleotide phosphate - reduced  (cytosol)
   Genes: WP_090826827.1 or WP_090827942.1

2. Enolase, EC 4.2.1.11
   D-Glycerate 2-phosphate ⇌ H2O + Phosphoenolpyruvate  (cytosol)
   Genes: WP_090827033.1

3. Pyruvate kinase, EC 2.7.1.40
   ADP + H+ + Phosphoenolpyruvate → ATP + Pyruvate  (cytosol)
   Genes: WP_090828192.1 or WP_090829088.1 or WP_090829401.1

4. Pyruvate dehydrogenase, EC 2.3.1.12
   Coenzyme A + Nicotinamide adenine dinucleotide + Pyruvate → Acetyl-CoA + CO2 + Nicotinamide adenine dinucleotide - reduced  (cytosol)
   Genes: (WP_090827987.1 and WP_090828432.1 and WP_090828433.1) or (WP_090828432.1 and WP_090828433.1 and WP_090828723.1)

5. Phosphoenolpyruvate synthase, EC 2.7.9.2
   ATP + H2O + Pyruvate → AMP + 2 H+ + Phosphoenolpyruvate + Phosphate  (cytosol)
   Genes: WP_090828123.1

6. Glucose 6 phosphate isomerase, EC 5.3.1.9
   Beta D glucose 6 phosphate ⇌ D-Fructose 6-phosphate  (cytosol)
   Genes: WP_090828688.1

7. Fructose 6-phosphate aldolase, EC 4.1.2
   D-Fructose 6-phosphate ⇌ Dihydroxyacetone + Glyceraldehyde 3-phosphate  (cytosol)

8. Fructose-bisphosphate aldolase, EC 4.1.2.13
   D-Fructose 1,6-bisphosphate ⇌ Dihydroxyacetone phosphate + Glyceraldehyde 3-phosphate  (cytosol)
   Genes: WP_090829089.1

9. Triose-phosphate isomerase, EC 5.3.1.1
   Dihydroxyacetone phosphate ⇌ Glyceraldehyde 3-phosphate  (cytosol)
   Genes: WP_090829332.1

10. Glyceraldehyde-3-phosphate dehydrogenase, EC 1.2.1.59
   Glyceraldehyde 3-phosphate + Nicotinamide adenine dinucleotide + Phosphate ⇌ 3-Phospho-D-glyceroyl phosphate + H+ + Nicotinamide adenine dinucleotide - reduced  (cytosol)
   Genes: WP_090829086.1

11. Phosphoglycerate kinase, EC 2.7.2.3
   3-Phospho-D-glycerate + ATP ⇌ 3-Phospho-D-glyceroyl phosphate + ADP  (cytosol)
   Genes: WP_090829087.1

12. Phosphofructokinase, EC 2.7.1.11
   ATP + D-Fructose 6-phosphate → ADP + D-Fructose 1,6-bisphosphate + H+  (cytosol)
   Genes: WP_090826663.1

13. Fructose-bisphosphatase, EC 3.1.3.11
   D-Fructose 1,6-bisphosphate + H2O → D-Fructose 6-phosphate + Phosphate  (cytosol)
   Genes: WP_090829095.1

14. Glucose-6-phosphate isomerase, EC 5.3.1.9
   D-Glucose 6-phosphate ⇌ D-Fructose 6-phosphate  (cytosol)
   Genes: WP_090828688.1

15. Hexokinase (D-glucose:ATP), EC 2.7.1.2
   ATP + D-Glucose → ADP + D-Glucose 6-phosphate + H+  (cytosol)
   Genes: WP_090828659.1

16. Phosphoglycerate mutase, EC 5.4.2.12
   D-Glycerate 2-phosphate ⇌ 3-Phospho-D-glycerate  (cytosol)
   Genes: WP_090826552.1 or WP_090829306.1

17. 1,4-alpha-glucan branching enzyme (glycogen -> bglycogen), EC 2.4.1.18
   Glycogen → Branching glycogen  (cytosol)
   Genes: WP_090826883.1

18. Glycogen phosphorylase, EC 2.4.1.1
   Branching glycogen + Phosphate → D-Glucose 1-phosphate  (cytosol)

19. Glucose-1-phosphate adenylyltransferase, EC 2.7.7.27
   ATP + D-Glucose 1-phosphate + H+ → ADPglucose + Diphosphate  (cytosol)
   Genes: WP_090826538.1 or WP_090826885.1

20. Glycogen synthase (ADPGlc), EC 2.4.1.21
   ADPglucose → ADP + Glycogen + H+  (cytosol)
   Genes: WP_090826631.1 or WP_090827342.1

21. Glycogen phosphorylase
   Glycogen + Phosphate → D-Glucose 1-phosphate  (cytosol)
   Genes: WP_090826498.1 or WP_090826629.1 or WP_090826883.1

Genes: WP_090826827.1, WP_090827942.1, WP_090827033.1, WP_090829089.1, WP_090829095.1, WP_090828688.1, WP_090829086.1, WP_090826883.1, WP_090826498.1, WP_090826629.1, WP_090826631.1, WP_090827342.1, WP_090826538.1, WP_090826885.1, WP_090828659.1, WP_090827987.1, WP_090828432.1, WP_090828433.1, WP_090828723.1, WP_090826663.1, WP_090829087.1, WP_090826552.1, WP_090829306.1, WP_090828123.1, WP_090828192.1, WP_090829088.1, WP_090829401.1, WP_090829332.1

Subsystem: Glycolysis / Gluconeogenesis